Pathway: Pentose phosphate pathway - Typha angustifolia (narrow-leaf cattail)
KEGG pathway tang00030
Organism: Typha angustifolia (narrow-leaf cattail) (Eukaryotes > Plants > Monocots > Cattail family)
The steps and any description are KEGG's general ones. This genome's genes are matched to them by orthology.
Only part of this genome's gene assignments is listed here.
Class: Metabolism > Carbohydrate metabolism

[Reactions]
* D-Glucono-1,5-lactone 6-phosphate => 6-Phospho-D-gluconate. D-Glucono-1,5-lactone 6-phosphate + H2O <=> 6-Phospho-D-gluconate (R02035, EC 3.1.1.31). Catalysed by 6-phosphogluconolactonase: 140763016.
* D-Fructose 1,6-bisphosphate <=> D-Glyceraldehyde 3-phosphate. D-Fructose 1,6-bisphosphate <=> Glycerone phosphate + D-Glyceraldehyde 3-phosphate (R01068, EC 4.1.2.13). Catalysed by fructose-bisphosphate aldolase, class I: 140758042, 140760493, 140768246, 140772640, 140772723, 140773773.
* D-Glyceraldehyde 3-phosphate => 3-Phospho-D-glycerate. D-Glyceraldehyde 3-phosphate + NADP+ + H2O <=> 3-Phospho-D-glycerate + NADPH + H+ (R01058, EC 1.2.1.9). Catalysed by glyceraldehyde-3-phosphate dehydrogenase (NADP+): 140777892.
* D-Gluconic acid => 6-Phospho-D-gluconate. ATP + D-Gluconic acid <=> ADP + 6-Phospho-D-gluconate (R01737, EC 2.7.1.12). Catalysed by gluconokinase: 140771759.
* D-Ribose <=> D-Ribose 5-phosphate. ATP + D-Ribose <=> ADP + D-Ribose 5-phosphate (R01051, EC 2.7.1.15). Catalysed by ribokinase: 140770008.
* Deoxyribose <=> 2-Deoxy-D-ribose 5-phosphate. 2-Deoxy-D-ribose 5-phosphate + ADP <=> Deoxyribose + ATP (R02750, EC 2.7.1.15). Catalysed by ribokinase: 140770008.
